Organism: Mycolicibacterium pulveris. Proteins placed by automatic annotation (unreviewed entries).

Other members. Genes: MPUL_33100 (A0A7I7UL57)

Pathway: protein glycosylation (protein modification) in Mycolicibacterium pulveris.
